Organism: Xanthomonas campestris pv. campestris str. B100. Proteins placed by automatic annotation (unreviewed entries).

Member: Kdo2-lipid IVA acyltransferase (EC 2.3.1.241). Genes: waaM (XCCB100_0858, B0RP16)
  an alpha-Kdo-(2->4)-alpha-Kdo-(2->6)-lipid IVA + a fatty acyl-[ACP] = an alpha-Kdo-(2->4)-alpha-Kdo-(2->6)-(acyl)-lipid IVA + holo-[ACP] [RHEA:69396]

Pathway: lipopolysaccharide biosynthesis (bacterial outer membrane biogenesis) in Xanthomonas campestris pv. campestris str. B100.
